FMN biosynthesis in Neisseria meningitidis MC58

Class: Cofactor biosynthesis. Proteins placed by automatic annotation (unreviewed entries).

Sub-pathway: FMN from riboflavin (ATP route)
Step 1 of 1: riboflavin kinase (EC 2.7.1.26); FAD synthase (EC 2.7.7.2). Genes: ribF (NMB1834, Q9JXY6)
  riboflavin + ATP = FMN + ADP + H(+) [RHEA:14357]
  FMN + ATP + H(+) = FAD + diphosphate [RHEA:17237]
